Organism: Corynebacterium hylobatis. Proteins placed by automatic annotation (unreviewed entries).

Sub-pathway: isopentenyl diphosphate from 1-deoxy-D-xylulose 5-phosphate
Step 1 of 6: 1-deoxy-D-xylulose-5-phosphate reductoisomerase (EC 1.1.1.267). Genes: dxr (EAH68_09910, A0A3S0B3R1)
  2-C-methyl-D-erythritol 4-phosphate + NADP(+) = 1-deoxy-D-xylulose 5-phosphate + NADPH + H(+) [RHEA:13717]
Step 2 of 6: 2-C-methyl-D-erythritol 4-phosphate cytidylyltransferase (EC 2.7.7.60). Genes: ispD (EAH68_02780, A0A430I0X1)
  2-C-methyl-D-erythritol 4-phosphate + CTP + H(+) = 4-CDP-2-C-methyl-D-erythritol + diphosphate [RHEA:13429]
Step 3 of 6: 4-(cytidine 5'-diphospho)-2-C-methyl-D-erythritol kinase (EC 2.7.1.148). Genes: ispE (EAH68_02600, A0A3R9ZFC2)
  4-CDP-2-C-methyl-D-erythritol + ATP = 4-CDP-2-C-methyl-D-erythritol 2-phosphate + ADP + H(+) [RHEA:18437]
Step 4 of 6: 2-C-methyl-D-erythritol 2,4-cyclodiphosphate synthase (EC 4.6.1.12). Genes: ispF (EAH68_02775, A0A3S0A0W0)
  4-CDP-2-C-methyl-D-erythritol 2-phosphate = 2-C-methyl-D-erythritol 2,4-cyclic diphosphate + CMP [RHEA:23864]
Step 5 of 6: (E)-4-hydroxy-3-methylbut-2-enyl-diphosphate synthase (flavodoxin) (EC 1.17.7.3). Genes: ispG (EAH68_09900, A0A430HWX9)
  (2E)-4-hydroxy-3-methylbut-2-enyl diphosphate + oxidized [flavodoxin] + H2O + 2 H(+) = 2-C-methyl-D-erythritol 2,4-cyclic diphosphate + reduced [flavodoxin] [RHEA:43604]
Step 6 of 6: 4-hydroxy-3-methylbut-2-enyl diphosphate reductase (EC 1.17.7.4). Genes: ispH (EAH68_02125, A0A3R9ZFQ8)
  dimethylallyl diphosphate + 2 oxidized [2Fe-2S]-[ferredoxin] + H2O = (2E)-4-hydroxy-3-methylbut-2-enyl diphosphate + 2 reduced [2Fe-2S]-[ferredoxin] + 2 H(+) [RHEA:24825]
  isopentenyl diphosphate + 2 oxidized [2Fe-2S]-[ferredoxin] + H2O = (2E)-4-hydroxy-3-methylbut-2-enyl diphosphate + 2 reduced [2Fe-2S]-[ferredoxin] + 2 H(+) [RHEA:24488]

Pathway: isopentenyl diphosphate biosynthesis via DXP pathway (isoprenoid biosynthesis) in Corynebacterium hylobatis.
